(R)-pantothenate biosynthesis in Knoellia subterranea KCTC 19937

Class: Cofactor biosynthesis. Proteins placed by automatic annotation (unreviewed entries).

Sub-pathway: (R)-pantoate from 3-methyl-2-oxobutanoate
Step 1 of 2: 3-methyl-2-oxobutanoate hydroxymethyltransferase (EC 2.1.2.11). Genes: panB (N803_00180, A0A0A0JTK9)
  (6R)-5,10-methylene-5,6,7,8-tetrahydrofolate + 3-methyl-2-oxobutanoate + H2O = 2-dehydropantoate + (6S)-5,6,7,8-tetrahydrofolate [RHEA:11824]

Sub-pathway: beta-alanine from L-aspartate
Step 1 of 1: aspartate 1-decarboxylase (EC 4.1.1.11). Genes: panD (N803_10365, A0A0A0JM02)
  L-aspartate + H(+) = beta-alanine + CO2 [RHEA:19497]

Sub-pathway: (R)-pantothenate from (R)-pantoate and beta-alanine
Step 1 of 1: pantoate--beta-alanine ligase (AMP-forming) (EC 6.3.2.1). Genes: panC (N803_10360, A0A0A0JQ40)
  (R)-pantoate + beta-alanine + ATP = (R)-pantothenate + AMP + diphosphate + H(+) [RHEA:10912]
